Riboflavin biosynthesis in Pedobacter paludis

Class: Cofactor biosynthesis. Proteins placed by automatic annotation (unreviewed entries).

Sub-pathway: 2-hydroxy-3-oxobutyl phosphate from D-ribulose 5-phosphate
Step 1 of 1: 3,4-dihydroxy-2-butanone-4-phosphate synthase (EC 4.1.99.12); GTP cyclohydrolase II (EC 3.5.4.25). Genes: ribBA (DF947_20790, A0A317EX14)
  D-ribulose 5-phosphate = (2S)-2-hydroxy-3-oxobutyl phosphate + formate + H(+) [RHEA:18457]
  GTP + 4 H2O = 2,5-diamino-6-hydroxy-4-(5-phosphoribosylamino)-pyrimidine + formate + 2 phosphate + 3 H(+) [RHEA:23704]

Sub-pathway: 5-amino-6-(D-ribitylamino)uracil from GTP
Step 2 of 4: diaminohydroxyphosphoribosylaminopyrimidine deaminase (EC 3.5.4.26); 5-amino-6-(5-phosphoribosylamino)uracil reductase (EC 1.1.1.193). Genes: ribD (DF947_02440, A0A317F2N7)
  2,5-diamino-6-hydroxy-4-(5-phosphoribosylamino)-pyrimidine + H2O + H(+) = 5-amino-6-(5-phospho-D-ribosylamino)uracil + NH4(+) [RHEA:21868]
  5-amino-6-(5-phospho-D-ribitylamino)uracil + NADP(+) = 5-amino-6-(5-phospho-D-ribosylamino)uracil + NADPH + H(+) [RHEA:17845]

Sub-pathway: riboflavin from 2-hydroxy-3-oxobutyl phosphate and 5-amino-6-(D-ribitylamino)uracil
Step 1 of 2: 6,7-dimethyl-8-ribityllumazine synthase (EC 2.5.1.78). Genes: ribH (DF947_08870, A0A317F337)
  (2S)-2-hydroxy-3-oxobutyl phosphate + 5-amino-6-(D-ribitylamino)uracil = 6,7-dimethyl-8-(1-D-ribityl)lumazine + phosphate + 2 H2O + H(+) [RHEA:26152]

Not placed at a step:
Other members. Genes: DF947_22090 (A0A317EUK4)
